Organism: Lotus japonicus
Source: MapMan bin assignment (MapMan store resource 543)

Polypeptide (7):
lotjagi6g1v0291600, lotjagi6g1v0155900, lotjagi6g1v0291300, lotjagi6g1v0155800, lotjagi6g1v0291500, lotjagi6g1v0160600, lotjagi1g1v0026800_lc

MapMan bin: Phytohormone action > signalling peptides > CRP (cysteine-rich-peptide) category > STIG1-peptide activity
Identifier: 11.10.2.2
Parent bin: Phytohormone action > signalling peptides > CRP (cysteine-rich-peptide) category
Child terms with annotated genes: Phytohormone action > signalling peptides > CRP (cysteine-rich-peptide) category > STIG1-peptide activity > STIG1/GRI-precursor polypeptide (7)
